XMP biosynthesis via de novo pathway in Blautia argi

Class: Purine metabolism. Proteins placed by automatic annotation (unreviewed entries).

Sub-pathway: XMP from IMP
Step 1 of 1: IMP dehydrogenase (EC 1.1.1.205). Genes: guaB (DQQ01_12145, A0A2Z4UCH6)
  IMP + NAD(+) + H2O = XMP + NADH + H(+) [RHEA:11708]
